Photobacterium_phosphoreum_A38_bc82_testmultiplegenomes (TheMEMOLab/SalmonMicrobialGenomeAtlas_SMGA): Glycerophospholipid metabolism
Organism: Photobacterium phosphoreum
5 reactions and 6 genes.
The model file names no subsystems; reactions are grouped by the subsystem or pathway that their identifiers have in BiGG, VMH, KEGG or MetaCyc, so a group may be only a fragment of its pathway.

- H2O + Sn-Glycero-3-phosphocholine => H+ + Glycerol 3-phosphate + Choline in the cytosol. sn Glycero 3 phosphocholine glycerophosphohydrolase (EC 3.1.4.2, 3.1.4.46), encoded by Photobacterium_phosphoreum_A38_bc82__testmultiplegenomes.RAST.CDS.4494.
- NAD+ + Glycerol 3-phosphate <=> H+ + NADH + Dihydroxyacetone phosphate in the cytosol. sn Glycerol 3 phosphate NAD plus 2 oxidoreductase (EC 1.1.1.8, 1.1.1.94), encoded by Photobacterium_phosphoreum_A38_bc82__testmultiplegenomes.RAST.CDS.2628.
- NADP+ + Glycerol 3-phosphate <=> H+ + NADPH + Dihydroxyacetone phosphate in the cytosol. sn Glycerol 3 phosphate NADP plus 2 oxidoreductase (EC 1.1.1.94), encoded by Photobacterium_phosphoreum_A38_bc82__testmultiplegenomes.RAST.CDS.2628.
- H+ + FAD + Glycerol 3-phosphate <=> FADH2 + Dihydroxyacetone phosphate in the cytosol. sn Glycerol 3 phosphate acceptor 2 oxidoreductase (EC 1.1.5.3, 1.1.99.5), encoded by (Photobacterium_phosphoreum_A38_bc82__testmultiplegenomes.RAST.CDS.303 or Photobacterium_phosphoreum_A38_bc82__testmultiplegenomes.RAST.CDS.302) or Photobacterium_phosphoreum_A38_bc82__testmultiplegenomes.RAST.CDS.301 or Photobacterium_phosphoreum_A38_bc82__testmultiplegenomes.RAST.CDS.2552.
- H2O + Sn-Glycero-3-phosphoethanolamine => H+ + Glycerol 3-phosphate + Ethanolamine in the cytosol. sn Glycero 3 phosphoethanolamine glycerophosphohydrolase (EC 3.1.4.2, 3.1.4.46), encoded by Photobacterium_phosphoreum_A38_bc82__testmultiplegenomes.RAST.CDS.4494.